Siroheme biosynthesis in Marilutibacter spongiae

Class: Porphyrin-containing compound metabolism. Proteins placed by automatic annotation (unreviewed entries).

Sub-pathway: precorrin-2 from uroporphyrinogen III
Step 1 of 1: uroporphyrinogen-III C-methyltransferase (EC 2.1.1.107); sirohydrochlorin ferrochelatase (EC 4.99.1.4); precorrin-2 dehydrogenase (EC 1.3.1.76). Genes: cobA (H4F98_06700, A0A7W3TKY3)
  uroporphyrinogen III + 2 S-adenosyl-L-methionine = precorrin-2 + 2 S-adenosyl-L-homocysteine + H(+) [RHEA:32459]
  siroheme + 2 H(+) = sirohydrochlorin + Fe(2+) [RHEA:24360]
  precorrin-2 + NAD(+) = sirohydrochlorin + NADH + 2 H(+) [RHEA:15613]
